# Phenylalanine metabolism - Acidilutibacter cellobiosedens
KEGG pathway spoa00360
Organism: Acidilutibacter cellobiosedens (Prokaryotes > Bacteria > other Bacillota > Acidilutibacter)
Derived from the reference map by orthology, which does not show that the pathway is active here.
Class: Metabolism > Amino acid metabolism

## Reactions
* 2-Hydroxy-2,4-pentadienoate => 4-Hydroxy-2-oxopentanoate. 2-Hydroxy-2,4-pentadienoate + H2O <=> 4-Hydroxy-2-oxopentanoate (R02601, EC 4.2.1.80). Catalysed by 2-keto-4-pentenoate hydratase: EQM13_05615.
* 4-Hydroxy-2-oxopentanoate => Acetaldehyde. Acetaldehyde + Pyruvate <=> 4-Hydroxy-2-oxopentanoate (R00750, EC 4.1.3.39). Catalysed by 4-hydroxy 2-oxovalerate aldolase: dmpG (EQM13_05625).
* Acetaldehyde <=> Acetyl-CoA. Acetaldehyde + CoA + NAD+ <=> Acetyl-CoA + NADH + H+ (R00228, EC 1.2.1.10). Catalysed by acetaldehyde dehydrogenase: EQM13_05620.
* (3S)-3-Hydroxyadipyl-CoA => 3-Oxoadipyl-CoA. (3S)-3-Hydroxyadipyl-CoA + NAD+ <=> 3-Oxoadipyl-CoA + NADH + H+ (R06941, EC 1.1.1.157). Catalysed by 3-hydroxybutyryl-CoA dehydrogenase: EQM13_05485, EQM13_14985.
* Phenylpyruvate <=> L-Phenylalanine. L-Phenylalanine + 2-Oxoglutarate <=> Phenylpyruvate + L-Glutamate (R00694, EC 2.6.1.1, 2.6.1.9). Catalysed by aspartate aminotransferase: EQM13_08965, EQM13_08795; histidinol-phosphate aminotransferase: EQM13_14600.
